A KEGG organism pathway
Organism: Streptomyces olivoreticuli (Prokaryotes > Bacteria > Actinomycetota > Streptomyces)
The steps and any description are KEGG's general ones. This genome's genes are matched to them by orthology.

[Reactions]
3-Cyano-L-alanine => gamma-Glutamyl-beta-cyanoalanine. 3-Cyano-L-alanine + L-Glutamate <=> gamma-Glutamyl-beta-cyanoalanine + H2O (R03970, EC 2.3.2.2). Catalysed by gamma-glutamyltranspeptidase / glutathione hydrolase: QZH56_05695, ggt (QZH56_05725), QZH56_35350.
3-Aminopropiononitrile => gamma-Glutamyl-beta-aminopropiononitrile. 3-Aminopropiononitrile + L-Glutamate <=> gamma-Glutamyl-beta-aminopropiononitrile + H2O (R03971, EC 2.3.2.2). Catalysed by gamma-glutamyltranspeptidase / glutathione hydrolase: QZH56_05695, ggt, QZH56_35350.
Dhurrin => (S)-4-Hydroxymandelonitrile. Dhurrin + H2O <=> (S)-4-Hydroxymandelonitrile + beta-D-Glucose (R10035, EC 3.2.1.21). Catalysed by beta-glucosidase: QZH56_25375; beta-glucosidase: QZH56_23410.
Glycine <=> L-Serine. 5,10-Methylenetetrahydrofolate + Glycine + H2O <=> Tetrahydrofolate + L-Serine (R00945, EC 2.1.2.1). Catalysed by glycine hydroxymethyltransferase: glyA (QZH56_09105), glyA (QZH56_09855).
Prunasin => Mandelonitrile. Prunasin + H2O <=> Mandelonitrile + D-Glucose (R02558, EC 3.2.1.21). Catalysed by beta-glucosidase: QZH56_25375; beta-glucosidase: QZH56_23410.
Amygdalin => Prunasin. Prunasin + D-Glucose <=> Amygdalin + H2O (R02985, EC 3.2.1.21). Catalysed by beta-glucosidase: QZH56_25375; beta-glucosidase: QZH56_23410.
Lotaustralin => (2R)-2-Hydroxy-2-methylbutanenitrile. Lotaustralin + H2O <=> (2R)-2-Hydroxy-2-methylbutanenitrile + beta-D-Glucose (R10039, EC 3.2.1.21). Catalysed by beta-glucosidase: QZH56_25375; beta-glucosidase: QZH56_23410.
Linamarin => Acetone cyanohydrin. Linamarin + H2O <=> Acetone cyanohydrin + beta-D-Glucose (R10040, EC 3.2.1.21). Catalysed by beta-glucosidase: QZH56_25375; beta-glucosidase: QZH56_23410.

This pathway is Cyanoamino acid metabolism - Streptomyces olivoreticuli.
KEGG pathway sov00460
Class: Metabolism > Metabolism of other amino acids
